L-kynurenine degradation in Rhodosalinus halophilus

Class: Amino-acid degradation. Proteins placed by automatic annotation (unreviewed entries).

Sub-pathway: L-alanine and anthranilate from L-kynurenine
Step 1 of 1: kynureninase (EC 3.7.1.3). Genes: kynU (DRV85_14015, A0A365U5X0), kynU (DRV85_02835, A0A365UCC6)
  L-kynurenine + H2O = anthranilate + L-alanine + H(+) [RHEA:16813]
  3-hydroxy-L-kynurenine + H2O = 3-hydroxyanthranilate + L-alanine + H(+) [RHEA:25143]
